One subsystem of EMBL GEMs Tsukamurella pulmonis DSM 44142, a genome-scale metabolic model of Tsukamurella pulmonis DSM 44142: 20 reactions and 22 genes.
The model file names no subsystems; reactions are grouped by the subsystem or pathway that their identifiers have in BiGG, VMH, KEGG or MetaCyc, so a group may be only a fragment of its pathway.

- D-Erythrose 4-phosphate + H2O + Phosphoenolpyruvate => 2-Dehydro-3-deoxy-D-arabino-heptonate 7-phosphate + Phosphate in the cytosol. 3-deoxy-D-arabino-heptulosonate 7-phosphate synthetase (EC 2.5.1.54), encoded by WP_068532730.1 or WP_068568704.1.
- 2-Dehydro-3-deoxy-D-arabino-heptonate 7-phosphate => 3-Dehydroquinate + Phosphate in the cytosol. 3-dehydroquinate synthase (EC 4.2.3.4), encoded by WP_068534048.1.
- 3-Dehydroquinate => 3-Dehydroshikimate + H2O in the cytosol. 3-dehydroquinate dehydratase, irreversible (EC 4.2.1.10), encoded by WP_068537192.1.
- 3-Dehydroshikimate + H+ + NADPH <=> NADP+ + Shikimate in the cytosol. Shikimate dehydrogenase (EC 1.1.1.282), encoded by WP_068566069.1 or WP_082756432.1.
- ATP + Shikimate => ADP + H+ + Shikimate 5-phosphate in the cytosol. Shikimate kinase (EC 2.7.1.71), encoded by WP_068534050.1.
- Phosphoenolpyruvate + Shikimate 5-phosphate <=> 5-O-(1-Carboxyvinyl)-3-phosphoshikimate + Phosphate in the cytosol. 3-phosphoshikimate 1-carboxyvinyltransferase (EC 2.5.1.19), encoded by WP_068568233.1.
- 5-O-(1-Carboxyvinyl)-3-phosphoshikimate => Chorismate + Phosphate in the cytosol. Chorismate synthase (EC 4.2.3.5), encoded by WP_082756979.1.
- Chorismate + L-Glutamine => Anthranilate + L-Glutamate + H+ + Pyruvate in the cytosol. Anthranilate synthase (EC 4.1.3.27), encoded by WP_068535853.1.
- Anthranilate + 5-Phospho-alpha-D-ribose 1-diphosphate => Diphosphate + N-(5-Phospho-D-ribosyl)anthranilate in the cytosol. Anthranilate phosphoribosyltransferase (EC 2.4.2.18), encoded by WP_068534160.1.
- N-(5-Phospho-D-ribosyl)anthranilate => 1-(2-Carboxyphenylamino)-1-deoxy-D-ribulose 5-phosphate in the cytosol. Phosphoribosylanthranilate isomerase (irreversible) (EC 5.3.1.24), encoded by WP_068534738.1 or WP_068564817.1.
- 1-(2-Carboxyphenylamino)-1-deoxy-D-ribulose 5-phosphate + H+ => C'-(3-Indolyl)-glycerol 3-phosphate + CO2 + H2O in the cytosol. Indole-3-glycerol-phosphate synthase (EC 4.1.1.48), encoded by WP_068534725.1.
- C'-(3-Indolyl)-glycerol 3-phosphate + L-Serine => Glyceraldehyde 3-phosphate + H2O + L-Tryptophan in the cytosol. Tryptophan synthase (indoleglycerol phosphate) (EC 4.2.1.20), encoded by WP_068534707.1 and WP_068565379.1.
- C'-(3-Indolyl)-glycerol 3-phosphate => Glyceraldehyde 3-phosphate + Indole in the cytosol. Tryptophan synthase (indoleglycerol phosphate) (EC 4.2.1.20), encoded by WP_068534707.1 and WP_068565379.1.
- Indole + L-Serine => H2O + L-Tryptophan in the cytosol. Tryptophan synthase (indole) (EC 4.2.1.20), encoded by WP_068565315.1 or (WP_068534707.1 and WP_068565379.1).
- 2-Oxoglutarate + L-Phenylalanine <=> L-Glutamate + Phenylpyruvate in the cytosol. Phenylalanine transaminase (EC 2.6.1.9), encoded by WP_068566785.1 or WP_068568194.1 or WP_082756686.1.
- 2-Oxoglutarate + L-Tyrosine <=> 3-(4-Hydroxyphenyl)pyruvate + L-Glutamate in the cytosol. Tyrosine transaminase (EC 2.6.1.1, 2.6.1.5, 2.6.1.57), encoded by WP_068568194.1 or WP_082756686.1.
- CoA + Phenylpyruvate + Ferredoxin (oxidized form 4:2) <=> CO2 + H+ + Phenylacetyl-CoA + Ferredoxin (reduced form 4:2) in the cytosol. Indolepyruvate ferredoxin oxidoreductase (phenylpyvurate), no gene assigned.
- Chorismate => Prephenate in the cytosol. Chorismate mutase (EC 5.4.99.5), no gene assigned.
- NAD+ + Prephenate => 3-(4-Hydroxyphenyl)pyruvate + CO2 + NADH in the cytosol. Prephenate dehydrogenase (EC 1.3.1.12), encoded by WP_082756312.1.
- H+ + Prephenate => CO2 + H2O + Phenylpyruvate in the cytosol. Prephenate dehydratase (EC 4.2.1.91), encoded by WP_068532057.1.

Subsystem: Tyrosine, Tryptophan, and Phenylalanine Metabolism